A KEGG organism pathway
Organism: Veillonella nakazawae (Prokaryotes > Bacteria > other Bacillota > Veillonella)
Projected from a reference pathway through KEGG orthologs, so not all of it need apply to this organism.
Only part of this genome's gene assignments is listed here.

## Genes
dnaK (VEIT17_09460): molecular chaperone DnaK [K04043]
groL (VEIT17_08000): 60 kDa chaperonin [K04077; EC 5.6.1.7]

This pathway is Integrated stress response (ISR) signaling pathway - Veillonella nakazawae.
KEGG pathway vnk04156
Class: Cellular Processes > Cell growth and death
